# Phosphonate and phosphinate metabolism - Pectobacterium punjabense
KEGG pathway ppuj00440
Organism: Pectobacterium punjabense (Prokaryotes > Bacteria > Enterobacteria > Pectobacterium)
The steps and any description are KEGG's general ones. This genome's genes are matched to them by orthology.
Class: Metabolism > Metabolism of other amino acids

Reactions
* Phosphoenolpyruvate <=> 3-Phosphonopyruvate (R00661, EC 5.4.2.9). Catalysed by phosphoenolpyruvate phosphomutase: aepX (E2566_02925).
* 3-Phosphonopyruvate => Phosphonoacetaldehyde. 3-Phosphonopyruvate <=> Phosphonoacetaldehyde + CO2 (R04053, EC 4.1.1.82). Catalysed by phosphonopyruvate decarboxylase: aepY (E2566_02930).
* Methylphosphonate => alpha-D-Ribose 1-methylphosphonate 5-triphosphate. ATP + Methylphosphonate <=> alpha-D-Ribose 1-methylphosphonate 5-triphosphate + Adenine (R10185, EC 2.7.8.37). Catalysed by alpha-D-ribose 1-methylphosphonate 5-triphosphate synthase subunit PhnL: phnL (E2566_02965); alpha-D-ribose 1-methylphosphonate 5-triphosphate synthase subunit PhnI: E2566_02950; alpha-D-ribose 1-methylphosphonate 5-triphosphate synthase subunit PhnH: phnH (E2566_02945); alpha-D-ribose 1-methylphosphonate 5-triphosphate synthase subunit PhnG: phnG (E2566_02940).
* alpha-D-Ribose 1-methylphosphonate 5-triphosphate => alpha-D-Ribose 1-methylphosphonate 5-phosphate. alpha-D-Ribose 1-methylphosphonate 5-triphosphate + H2O <=> alpha-D-Ribose 1-methylphosphonate 5-phosphate + Diphosphate (R10186, EC 3.6.1.63). Catalysed by alpha-D-ribose 1-methylphosphonate 5-triphosphate diphosphatase: phnM (E2566_02970).
* alpha-D-Ribose 1-methylphosphonate 5-phosphate => Methane + alpha-D-Ribose 1,2-cyclic phosphate 5-phosphate. alpha-D-Ribose 1-methylphosphonate 5-phosphate + S-Adenosyl-L-methionine + Reduced acceptor <=> alpha-D-Ribose 1,2-cyclic phosphate 5-phosphate + Methane + L-Methionine + 5'-Deoxyadenosine + Acceptor (R10204, EC 4.7.1.1). Catalysed by alpha-D-ribose 1-methylphosphonate 5-phosphate C-P lyase: E2566_02955.
* alpha-D-Ribose 1,2-cyclic phosphate 5-phosphate => D-Ribose 1,5-bisphosphate. alpha-D-Ribose 1,2-cyclic phosphate 5-phosphate + H2O <=> D-Ribose 1,5-bisphosphate (R10205, EC 3.1.4.55). Catalysed by phosphoribosyl 1,2-cyclic phosphate phosphodiesterase: phnP (E2566_02980).
